5-phospho-alpha-D-ribose 1-diphosphate biosynthesis in Pseudomonas azotoformans

Class: Metabolic intermediate biosynthesis. Proteins placed by automatic annotation (unreviewed entries).

Sub-pathway: 5-phospho-alpha-D-ribose 1-diphosphate from D-ribose 5-phosphate (route I)
Step 1 of 1: ribose-phosphate diphosphokinase (EC 2.7.6.1). Genes: prs (BLL37_26210, A0A1V2J8A4)
  D-ribose 5-phosphate + ATP = 5-phospho-alpha-D-ribose 1-diphosphate + AMP + H(+) [RHEA:15609]

Sub-pathway: 5-phospho-alpha-D-ribose 1-diphosphate from D-ribose 5-phosphate (route II)
Step 3 of 3: ribose 1,5-bisphosphate phosphokinase (EC 2.7.4.23). Genes: phnN (BLL37_28635, A0A1V2J523)
  alpha-D-ribose 1,5-bisphosphate + ATP = 5-phospho-alpha-D-ribose 1-diphosphate + ADP [RHEA:20109]
